DTTP biosynthesis in Neokomagataea tanensis

Class: Pyrimidine metabolism. Proteins placed by automatic annotation (unreviewed entries).

Member: thymidylate synthase (FAD) (EC 2.1.1.148). Genes: thyX (D5366_09480, A0A4Y6V7F7)
  dUMP + (6R)-5,10-methylene-5,6,7,8-tetrahydrofolate + NADPH + H(+) = dTMP + (6S)-5,6,7,8-tetrahydrofolate + NADP(+) [RHEA:29043]
